Organism: Paenibacillus oralis. Proteins placed by automatic annotation (unreviewed entries).

Sub-pathway: UDP from UMP (UMPK route)
Step 1 of 1: UMP kinase (EC 2.7.4.22). Genes: pyrH (EHV15_22575, A0A3P3U737)
  UMP + ATP = UDP + ADP [RHEA:24400]

Sub-pathway: CTP from UDP
Step 2 of 2: CTP synthase (glutamine hydrolyzing) (EC 6.3.4.2). Genes: pyrG (EHV15_09440, A0A3P3TZL0)
  UTP + L-glutamine + ATP + H2O = CTP + L-glutamate + ADP + phosphate + 2 H(+) [RHEA:26426]
  UTP + NH4(+) + ATP = CTP + ADP + phosphate + 2 H(+) [RHEA:16597]
  L-glutamine + H2O = L-glutamate + NH4(+) [RHEA:15889]

Pathway: CTP biosynthesis via de novo pathway (pyrimidine metabolism) in Paenibacillus oralis.
